Organism: Polaromonas vacuolata. Proteins placed by automatic annotation (unreviewed entries).

Sub-pathway: XMP from IMP
Step 1 of 1: IMP dehydrogenase (EC 1.1.1.205). Genes: guaB (HC248_01698, A0A6H2H9C3)
  IMP + NAD(+) + H2O = XMP + NADH + H(+) [RHEA:11708]

Pathway: XMP biosynthesis via de novo pathway (purine metabolism) in Polaromonas vacuolata.
